MapMan bin: RNA processing > RNA modification > thiolation > CTU1-URM1 pathway > sulfur carrier protein (URM1)
Species: Hordeum vulgare
Database: MapMan bin assignment (PLAZA 5.0)
Identifier: 16.5.5.1.2
Parent bin: RNA processing > RNA modification > thiolation > CTU1-URM1 pathway

Genes assigned to this bin (1):
- Horvu_MOREX_5H01G134400
